A KEGG organism pathway
Organism: Dyadobacter pollutisoli (Prokaryotes > Bacteria > Bacteroidota > Dyadobacter)
Projected from a reference pathway through KEGG orthologs, so not all of it need apply to this organism.

Reaction sequence 1 (genes listed for only part of it):
(1) UDP-N-acetyl-alpha-D-glucosamine => UDP-3-O-(3-hydroxytetradecanoyl)-N-acetylglucosamine. (3R)-3-Hydroxytetradecanoyl-[acyl-carrier protein] + UDP-N-acetyl-alpha-D-glucosamine <=> Acyl-carrier protein + UDP-3-O-(3-hydroxytetradecanoyl)-N-acetylglucosamine (R04567, EC 2.3.1.129). Catalysed by UDP-N-acetylglucosamine acyltransferase: lpxA (ON006_20200).
(2) UDP-3-O-(3-hydroxytetradecanoyl)-N-acetylglucosamine => UDP-3-O-(3-hydroxytetradecanoyl)-D-glucosamine. UDP-3-O-(3-hydroxytetradecanoyl)-N-acetylglucosamine + H2O <=> UDP-3-O-(3-hydroxytetradecanoyl)-D-glucosamine + Acetate (R04587, EC 3.5.1.108). Catalysed by UDP-3-O-[3-hydroxymyristoyl] N-acetylglucosamine deacetylase / 3-hydroxyacyl-[acyl-carrier-protein] dehydratase: ON006_20205.
(3) UDP-3-O-(3-hydroxytetradecanoyl)-D-glucosamine => UDP-2,3-bis(3-hydroxytetradecanoyl)glucosamine. UDP-3-O-(3-hydroxytetradecanoyl)-D-glucosamine + (3R)-3-Hydroxytetradecanoyl-[acyl-carrier protein] <=> UDP-2,3-bis(3-hydroxytetradecanoyl)glucosamine + Acyl-carrier protein (R04550, EC 2.3.1.191). Catalysed by UDP-3-O-[3-hydroxymyristoyl] glucosamine N-acyltransferase: lpxD (ON006_20210).
(4) UDP-2,3-bis(3-hydroxytetradecanoyl)glucosamine => Lipid X. UDP-2,3-bis(3-hydroxytetradecanoyl)glucosamine + H2O <=> UMP + Lipid X (R04549, EC 3.6.1.54). Catalysed by UDP-2,3-diacylglucosamine hydrolase: ON006_20080.
(5) UDP-2,3-bis(3-hydroxytetradecanoyl)glucosamine + Lipid X => Lipid A disaccharide. UDP-2,3-bis(3-hydroxytetradecanoyl)glucosamine + Lipid X <=> UDP + Lipid A disaccharide (R04606, EC 2.4.1.182). Catalysed by lipid-A-disaccharide synthase: lpxB (ON006_17115).
(6) Lipid A disaccharide => 2,3,2'3'-Tetrakis(3-hydroxytetradecanoyl)-D-glucosaminyl-1,6-beta-D-glucosamine 1,4'-bisphosphate. ATP + Lipid A disaccharide <=> ADP + 2,3,2'3'-Tetrakis(3-hydroxytetradecanoyl)-D-glucosaminyl-1,6-beta-D-glucosamine 1,4'-bisphosphate (R04657, EC 2.7.1.130). Catalysed by tetraacyldisaccharide 4'-kinase: lpxK (ON006_16050).
(7) 2,3,2'3'-Tetrakis(3-hydroxytetradecanoyl)-D-glucosaminyl-1,6-beta-D-glucosamine 1,4'-bisphosphate => 3-Deoxy-D-manno-octulosonyl-lipid IV(A). 2,3,2'3'-Tetrakis(3-hydroxytetradecanoyl)-D-glucosaminyl-1,6-beta-D-glucosamine 1,4'-bisphosphate + CMP-3-deoxy-D-manno-octulosonate <=> 3-Deoxy-D-manno-octulosonyl-lipid IV(A) + CMP (R04658, EC 2.4.99.12). Catalysed by 3-deoxy-D-manno-octulosonic-acid transferase: ON006_21640.
(8) 3-Deoxy-D-manno-octulosonyl-lipid IV(A) => KDO2-lipid IVA. 3-Deoxy-D-manno-octulosonyl-lipid IV(A) + CMP-3-deoxy-D-manno-octulosonate <=> KDO2-lipid IVA + CMP (R05074, EC 2.4.99.13). Catalysed by 3-deoxy-D-manno-octulosonic-acid transferase: ON006_21640.
(9) KDO2-lipid IVA => Lauroyl-KDO2-lipid IV(A). Dodecanoyl-[acyl-carrier protein] + KDO2-lipid IVA <=> Lauroyl-KDO2-lipid IV(A) + Acyl-carrier protein (R05146, EC 2.3.1.241). Catalysed by Kdo2-lipid IVA lauroyltransferase/acyltransferase: ON006_17395, ON006_17400.
(10) Lauroyl-KDO2-lipid IV(A) => KDO2-lipid A. Reaction R05075. No gene is listed for this step.

Further reactions:
- Octadecanoyl-[acyl-carrier protein] + H. pylori KDO2-lipid IVA <=> Stearoyl-KDO2-lipid IVA + Acyl-carrier protein (R12193, EC 2.3.1.-). Catalysed by Kdo2-lipid IVA lauroyltransferase/acyltransferase: ON006_17395, ON006_17400.
- 3-Deoxy-D-manno-octulosonyl-lipid IV(A) + CMP-3-deoxy-D-manno-octulosonate <=> Di[3-deoxy-D-manno-octulosonyl]-lipid IV(A) + CMP (R06285, EC 2.4.99.13). Catalysed by 3-deoxy-D-manno-octulosonic-acid transferase: ON006_21640.

This pathway is Lipopolysaccharide biosynthesis - Dyadobacter pollutisoli.
KEGG pathway dpf00540
Class: Metabolism > Glycan biosynthesis and metabolism

Lipopolysaccharide (LPS) is the major component of the outer membrane of Gram-negative bacteria consisting of three domains: a hydrophobic anchor called lipid A, a non-repeating core oligosaccharide (OS) and a repetitive glycan polymer called O-antigen or O-polysaccharide (O-PS). The enzymes for the biosynthesis of lipid A are well conserved among Gram-negative bacterial species. The core OS connecting lipid A with O-antigen is divided into inner and outer parts. Five core types, K-12 and R1-R4, are identified in Escherichia coli, with the common inner part composed of Kdo (ketodeoxyoctulosonic acid) and Hep (heptose) residues and the outer part made of various sugar residues. O-antigen is the most variable part used for serotyping of pathogenic Escherichia coli, where about 170 types are known. All three domains are involved in toxicity, pathogenicity, antimicrobial resistance and other activities.
